Protein lipoylation via endogenous pathway in Scheffersomyces stipitis CBS 6054

Class: Protein modification. Proteins placed by automatic annotation (unreviewed entries).

Sub-pathway: protein N(6)-(lipoyl)lysine from octanoyl-[acyl-carrier-protein]
Step 1 of 2: lipoyl(octanoyl) transferase (EC 2.3.1.181). Genes: LAB2 (PICST_62311, A3LXH3)
  octanoyl-[ACP] + L-lysyl-[protein] = N(6)-octanoyl-L-lysyl-[protein] + holo-[ACP] + H(+) [RHEA:17665]
